Lysine metabolism in Ardenticatena maritima 110S
Subsystem of AGORA2 Ardenticatena maritima 110S, a genome-scale metabolic model of Ardenticatena maritima 110S, version 2.01. It holds 4 reactions and 3 genes.

1. Hydrolysis of Acetyl-Lysine (ACLYSHYc)
   N2-Acetyl-L-lysine + H2O <-> Acetate + L-lysine  (cytosol)
   Genes: ARMA_RS12690
   MetaNetX MNXR22679

2. Homoisocitrate hydro-lyase (HACNH)
   Homoisocitrate (iMM904) -> H2O + cis-Homoaconitate (iAF692)  (cytosol)
   Genes: ARMA_RS12700
   MetaNetX MNXR2911

3. homocitrate synthase (HCITS), EC 2.3.3.14
   Acetyl-CoA + 2-Oxoglutarate + H2O -> CoA + H+ + Homocitrate  (cytosol)
   Genes: ARMA_RS12695
   MetaNetX MNXR2925

4. L-2-Amino-6-oxopimelate conversion to 2,3,4,5-Tetrahydrodipicolinate (spontaneous) (L2A6ODs)
   L-2-Amino-6-oxopimelate -> H2O + H+ + 2,3,4,5-Tetrahydrodipicolinate  (cytosol)
   MetaNetX MNXR15641